Phospholipid biosynthesis in Phormidium yuhuli AB48

Genome GCF_023983615.1 (Cyanobacteriota); 4 of 8 orthologous groups present.

- PlsC, 1-acyl-sn-glycerol-3-phosphate acyltransferase (COG0204; EC 2.3.1.51): NEA10_RS01270 (WP_252663426.1, 211 aa), NEA10_RS06885 (WP_252664594.1, 274 aa), NEA10_RS07650 (WP_252664734.1, 243 aa)
  a 1-acyl-sn-glycero-3-phosphate + an acyl-CoA = a 1,2-diacyl-sn-glycero-3-phosphate + CoA
- CdsA, CDP-diglyceride synthetase (COG0575; EC 2.7.7.41): NEA10_RS14390 (WP_252661628.1, 309 aa)
  a 1,2-diacyl-sn-glycero-3-phosphate + CTP + H(+) = a CDP-1,2-diacyl-sn-glycerol + diphosphate
- Cls, Phosphatidylserine/phosphatidylglycerophosphate/cardiolipin synthase (COG1502; EC 2.7.8.8): NEA10_RS05520 (WP_252664255.1, 549 aa)
  a CDP-1,2-diacyl-sn-glycerol + L-serine = a 1,2-diacyl-sn-glycero-3-phospho-L-serine + CMP + H(+)
- PgsA, Phosphatidylglycerophosphate synthase (COG0558; EC 2.7.8.5): NEA10_RS04685 (WP_252664103.1, 177 aa)
  a CDP-1,2-diacyl-sn-glycerol + sn-glycerol 3-phosphate = a 1,2-diacyl-sn-glycero-3-phospho-(1'-sn-glycero-3'-phosphate) + CMP + H(+)
Not found in this genome: PlsB (COG2937), Psd (COG0688), PgpA (COG1267), PgpB (COG0671)
